S-adenosyl-L-methionine biosynthesis in Pseudochryseolinea flava

Class: Amino-acid biosynthesis. Proteins placed by automatic annotation (unreviewed entries).

Sub-pathway: S-adenosyl-L-methionine from L-methionine
Step 1 of 1: methionine adenosyltransferase (EC 2.5.1.6). Genes: metK (DQQ10_03585, A0A364Y8E7)
  L-methionine + ATP + H2O = S-adenosyl-L-methionine + phosphate + diphosphate [RHEA:21080]
